Caprolactam degradation - Paracidovorax citrulli
KEGG pathway aav00930
Organism: Paracidovorax citrulli (Prokaryotes > Bacteria > Betaproteobacteria > Paracidovorax)
Derived from the reference map by orthology, which does not show that the pathway is active here.
Class: Metabolism > Xenobiotics biodegradation and metabolism

Reactions
- epsilon-Caprolactone => 6-Hydroxyhexanoic acid. epsilon-Caprolactone + H2O <=> 6-Hydroxyhexanoic acid (R03751, EC 3.1.1.17). Catalysed by gluconolactonase: Aave_2596.
- 5-Carboxy-2-pentenoyl-CoA => (3S)-3-Hydroxyadipyl-CoA. 5-Carboxy-2-pentenoyl-CoA + H2O <=> (3S)-3-Hydroxyadipyl-CoA (R06942, EC 4.2.1.17). Catalysed by enoyl-CoA hydratase: Aave_0882.
- Cyclohexyl isocyanide => N-Cyclohexylformamide. N-Cyclohexylformamide <=> Cyclohexyl isocyanide + H2O (R05771, EC 4.2.1.103). Catalysed by cyclohexyl-isocyanide hydratase: Aave_3882.
